Pathway: Valine, leucine and isoleucine degradation - Comamonas resistens
KEGG pathway crj00280
Organism: Comamonas resistens (Prokaryotes > Bacteria > Betaproteobacteria > Comamonas)
Derived from the reference map by orthology, which does not show that the pathway is active here.
Class: Metabolism > Amino acid metabolism

Leucine degradation, leucine => acetoacetate + acetyl-CoA (module M00036, partly present):
1) L-Leucine <=> 4-Methyl-2-oxopentanoate. L-Leucine + 2-Oxoglutarate <=> 4-Methyl-2-oxopentanoate + L-Glutamate (R01090, EC 2.6.1.42). Catalysed by branched-chain amino acid aminotransferase: QMY55_00545.
2) 4-Methyl-2-oxopentanoate + Enzyme N6-(lipoyl)lysine => [Dihydrolipoyllysine-residue (2-methylpropanoyl)transferase] S-(3-methylbutanoyl)dihydrolipoyllysine. Reaction R07601 then R07602. No gene is listed for this step.
3) [Dihydrolipoyllysine-residue (2-methylpropanoyl)transferase] S-(3-methylbutanoyl)dihydrolipoyllysine => 3-Methylbutanoyl-CoA + Enzyme N6-(dihydrolipoyl)lysine. Reaction R04097. No gene is listed for this step.
4) Enzyme N6-(dihydrolipoyl)lysine => Enzyme N6-(lipoyl)lysine. Enzyme N6-(dihydrolipoyl)lysine + NAD+ <=> Enzyme N6-(lipoyl)lysine + NADH + H+ (R07618, EC 1.8.1.4). Catalysed by dihydrolipoyl dehydrogenase: lpdA (QMY55_11555), lpdA (QMY55_13245), QMY55_22790.
5) From the product of step 3: 3-Methylbutanoyl-CoA => 3-Methylcrotonyl-CoA. 3-Methylbutanoyl-CoA + FAD <=> 3-Methylcrotonyl-CoA + FADH2 (R04095, EC 1.3.8.4, 1.3.8.7). Catalysed by acyl-CoA dehydrogenase: QMY55_01905, QMY55_09435, QMY55_14495, QMY55_09375; isovaleryl-CoA dehydrogenase: QMY55_02595.
6) 3-Methylcrotonyl-CoA => 3-Methylglutaconyl-CoA. ATP + 3-Methylcrotonyl-CoA + HCO3- <=> ADP + Orthophosphate + 3-Methylglutaconyl-CoA (R04138, EC 6.4.1.4). Catalysed by 3-methylcrotonyl-CoA carboxylase alpha subunit: QMY55_02765; 3-methylcrotonyl-CoA carboxylase beta subunit: QMY55_02745.
7) 3-Methylglutaconyl-CoA <=> (S)-3-Hydroxy-3-methylglutaryl-CoA. (S)-3-Hydroxy-3-methylglutaryl-CoA <=> 3-Methylglutaconyl-CoA + H2O (R02085, EC 4.2.1.18). Catalysed by methylglutaconyl-CoA hydratase: QMY55_02755.
8) (S)-3-Hydroxy-3-methylglutaryl-CoA => Acetoacetate. (S)-3-Hydroxy-3-methylglutaryl-CoA <=> Acetyl-CoA + Acetoacetate (R01360, EC 4.1.3.4). Catalysed by hydroxymethylglutaryl-CoA lyase: QMY55_02775, QMY55_08725, QMY55_09710.

Propanoyl-CoA metabolism, propanoyl-CoA => succinyl-CoA (module M00741, partly present):
1) Propanoyl-CoA => (S)-Methylmalonyl-CoA. ATP + Propanoyl-CoA + HCO3- <=> ADP + Orthophosphate + (S)-Methylmalonyl-CoA (R01859, EC 6.4.1.3). Catalysed by propionyl-CoA carboxylase alpha subunit: QMY55_11930; propionyl-CoA carboxylase beta subunit: QMY55_11935; acetyl-CoA/propionyl-CoA/long-chain acyl-CoA carboxylase, biotin carboxylase, biotin carboxyl carrier protein: QMY55_03090.
2) (S)-Methylmalonyl-CoA <=> (R)-Methylmalonyl-CoA. Reaction R02765. No gene is listed for this step.
3) (R)-Methylmalonyl-CoA <=> Succinyl-CoA (R00833, EC 5.4.99.2). Catalysed by methylmalonyl-CoA mutase: scpA (QMY55_11945).

Further reactions:
- (S)-2-Methylbutanoyl-CoA => 2-Methylbut-2-enoyl-CoA. (S)-2-Methylbutanoyl-CoA + Acceptor <=> 2-Methylbut-2-enoyl-CoA + Reduced acceptor (R03172, EC 1.3.8.1, 1.3.8.7). Catalysed by butyryl-CoA dehydrogenase: QMY55_02700; acyl-CoA dehydrogenase: QMY55_01905, QMY55_09435, QMY55_14495, QMY55_09375.
- 2-Methylbut-2-enoyl-CoA => (2S,3S)-3-Hydroxy-2-methylbutanoyl-CoA. (2S,3S)-3-Hydroxy-2-methylbutanoyl-CoA <=> 2-Methylbut-2-enoyl-CoA + H2O (R04204, EC 4.2.1.17). Catalysed by enoyl-CoA hydratase: QMY55_06910, QMY55_20010.
- 2-Methylacetoacetyl-CoA => Propanoyl-CoA + Acetyl-CoA. Propanoyl-CoA + Acetyl-CoA <=> CoA + 2-Methylacetoacetyl-CoA (R00927, EC 2.3.1.16). Catalysed by acetyl-CoA acyltransferase: QMY55_09035, QMY55_20665.
- Acetyl-CoA <=> Acetoacetyl-CoA. 2 Acetyl-CoA <=> CoA + Acetoacetyl-CoA (R00238, EC 2.3.1.16, 2.3.1.9). Catalysed by acetyl-CoA C-acetyltransferase: QMY55_00075, QMY55_02610, QMY55_06835, QMY55_06865, QMY55_09120, QMY55_10410, QMY55_10600, QMY55_12065, QMY55_14350, QMY55_14800; acetyl-CoA acyltransferase: QMY55_09035, QMY55_20665.
- 2-Methylpropanoyl-CoA => 2-Methylprop-2-enoyl-CoA. 2-Methylpropanoyl-CoA + Acceptor <=> 2-Methylprop-2-enoyl-CoA + Reduced acceptor (R02661, EC 1.3.8.1, 1.3.8.7). Catalysed by butyryl-CoA dehydrogenase: QMY55_02700; acyl-CoA dehydrogenase: QMY55_01905, QMY55_09435, QMY55_14495, QMY55_09375.
- 2-Methylprop-2-enoyl-CoA => (S)-3-Hydroxyisobutyryl-CoA. 2-Methylprop-2-enoyl-CoA + H2O <=> (S)-3-Hydroxyisobutyryl-CoA (R04224, EC 4.2.1.17). Catalysed by enoyl-CoA hydratase: QMY55_06910, QMY55_20010.
- (S)-3-Hydroxyisobutyrate <=> (S)-Methylmalonate semialdehyde. (S)-3-Hydroxyisobutyrate + NAD+ <=> (S)-Methylmalonate semialdehyde + NADH + H+ (R05066, EC 1.1.1.31). Catalysed by 3-hydroxyisobutyrate dehydrogenase: mmsB (QMY55_13455), QMY55_21755.
- (S)-Methylmalonate semialdehyde => Methylmalonate. (S)-Methylmalonate semialdehyde + NAD+ + H2O <=> Methylmalonate + NADH + H+ (R03869, EC 1.2.1.3). Catalysed by aldehyde dehydrogenase (NAD+): QMY55_01005.
- Methylmalonate => (R)-Methylmalonyl-CoA. Methylmalonate + CoA + ATP <=> (R)-Methylmalonyl-CoA + AMP + Diphosphate (R03383, EC 6.2.1.-). Catalysed by malonyl-CoA/methylmalonyl-CoA synthetase: QMY55_09875.
- 3-Methylcrotonyl-CoA <=> 3-Hydroxyisovaleryl-CoA. 3-Hydroxyisovaleryl-CoA <=> 3-Methylcrotonyl-CoA + H2O (R04137, EC 4.2.1.17). Catalysed by enoyl-CoA hydratase: QMY55_06910, QMY55_20010.
- Acetoacetate <=> Acetoacetyl-CoA. Succinyl-CoA + Acetoacetate <=> Succinate + Acetoacetyl-CoA (R00410, EC 2.8.3.5). Catalysed by 3-oxoacid CoA-transferase subunit A: QMY55_11250; 3-oxoacid CoA-transferase subunit B: QMY55_11255.
- Acetoacetate => Acetoacetyl-CoA. ATP + Acetoacetate + CoA <=> AMP + Diphosphate + Acetoacetyl-CoA (R01357, EC 6.2.1.16). Catalysed by acetoacetyl-CoA synthetase: QMY55_00395, QMY55_06605.
- L-Valine <=> 3-Methyl-2-oxobutanoic acid. L-Valine + 2-Oxoglutarate <=> 3-Methyl-2-oxobutanoic acid + L-Glutamate (R01214, EC 2.6.1.42). Catalysed by branched-chain amino acid aminotransferase: QMY55_00545.
- 2-Methyl-3-oxopropanoate => Propanoyl-CoA. 2-Methyl-3-oxopropanoate + CoA + NAD+ <=> Propanoyl-CoA + CO2 + NADH + H+ (R00922, EC 1.2.1.27). Catalysed by malonate-semialdehyde dehydrogenase (acetylating) / methylmalonate-semialdehyde dehydrogenase: QMY55_13425.
- L-Isoleucine <=> (S)-3-Methyl-2-oxopentanoic acid. L-Isoleucine + 2-Oxoglutarate <=> (S)-3-Methyl-2-oxopentanoic acid + L-Glutamate (R02199, EC 2.6.1.42). Catalysed by branched-chain amino acid aminotransferase: QMY55_00545.
- L-3-Aminoisobutanoate <=> (S)-Methylmalonate semialdehyde. L-Alanine + (S)-Methylmalonate semialdehyde <=> Pyruvate + L-3-Aminoisobutanoate (R04187, EC 2.6.1.18). Catalysed by beta-alanine--pyruvate transaminase: QMY55_24035.
- L-3-Aminoisobutanoate <=> (S)-Methylmalonate semialdehyde. L-3-Aminoisobutanoate + 2-Oxoglutarate <=> (S)-Methylmalonate semialdehyde + L-Glutamate (R04188, EC 2.6.1.22). Catalysed by 4-aminobutyrate aminotransferase / (S)-3-amino-2-methylpropionate transaminase / 5-aminovalerate transaminase: QMY55_00750.
